Organism: Saccharopolyspora erythraea NRRL 2338. Proteins placed by automatic annotation (unreviewed entries).

Member: molybdopterin molybdotransferase (EC 2.10.1.1). Genes: moaA3 (SACE_0523, A4F745), moeA1 (SACE_0775, A4F7U2)
  adenylyl-molybdopterin + molybdate = Mo-molybdopterin + AMP + H(+) [RHEA:35047]
Member: GTP 3',8-cyclase (EC 4.1.99.22). Genes: moaA (SACE_0569, A4F790)
  GTP + AH2 + S-adenosyl-L-methionine = (8S)-3',8-cyclo-7,8-dihydroguanosine 5'-triphosphate + 5'-deoxyadenosine + L-methionine + A + H(+) [RHEA:49576]
Member: cyclic pyranopterin monophosphate synthase (EC 4.6.1.17). Genes: moaC (SACE_0564, A4F786)
  (8S)-3',8-cyclo-7,8-dihydroguanosine 5'-triphosphate = cyclic pyranopterin phosphate + diphosphate [RHEA:49580]
Other members. Genes: SACE_0565 (A4F787)

Pathway: molybdopterin biosynthesis (cofactor biosynthesis) in Saccharopolyspora erythraea NRRL 2338.
